UMP biosynthesis via salvage pathway in Kytococcus schroeteri

Class: Pyrimidine metabolism. Proteins placed by automatic annotation (unreviewed entries).

Sub-pathway: UMP from uracil
Step 1 of 1: uracil phosphoribosyltransferase (EC 2.4.2.9). Genes: upp (CYJ76_04085, A0A2I1PC89)
  UMP + diphosphate = 5-phospho-alpha-D-ribose 1-diphosphate + uracil [RHEA:13017]
